Organism: Arabidopsis thaliana
Source: MapMan bin assignment (Mercator4 X4, Ensembl Plants 39)

Chromatin condensation (9):
- AT3G57060 (binding protein)
- AT4G15890 (binding protein)
- ATSMC2 (Structural maintenance of chromosomes (SMC) family protein)
- EMB2656 (ARM repeat superfamily protein)
- EMB2795 (condensin complex subunit)
- HEB1 (ARM repeat superfamily protein)
- HEB2 (condensin-2 complex subunit H2-like protein)
- SMC2 (structural maintenance of chromosomes 2)
- SMC3 (structural maintenance of chromosome 3)

TPX2 prospindle assembly factor (1):
TPX2

Chromosome segregation (13):
AT3G48210, AT3G54630, HTR12, GIP1, MIS12, AT5G02520, GIP2, AT5G01570, AT3G08880, AT1G61000, WYR, CENP-C, KINESIN-13A

Metaphase to anaphase transition (19):
- APC11 (anaphase-promoting complex/cyclosome 11)
- APC4 (Transducin/WD40 repeat-like superfamily protein)
- APC6 (anaphase promoting complex 6)
- APC7 (tetratricopeptide repeat (TPR)-containing protein)
- APC8 (anaphase-promoting complex subunit 8)
- AT5G27945 (Transducin/WD40 repeat-like superfamily protein)
- CCS52A2
- CDC20.2 (Transducin family protein / WD-40 repeat family protein)
- CDC20.3
- CDC20.4 (Transducin family protein / WD-40 repeat family protein)
- CDC20.5
- CDC27a (Tetratricopeptide repeat (TPR)-like superfamily protein)
- EMB2771 (E3 ubiquitin ligase)
- FZR3 (FIZZY-related 3)
- HBT (CDC27 family protein)
- UBC19 (ubiquitin-conjugating enzyme19)
- UBC20 (ubiquitin-conjugating enzyme 20)
- UVI4 (uv-b-insensitive 4)
- UVI4-LIKE (UV-B-insensitive 4-like protein)

Sister chromatid separation (35):
- AT1G11060 (WAPL (Wings apart-like protein regulation of heterochromatin) protein)
- TTN7 (Structural maintenance of chromosomes (SMC) family protein)
- AT5G04320 (Shugoshin C terminus)
- SYN2 (Rad21/Rec8-like family protein)
- AT2G30820 (aspartyl/glutamyl-tRNA(Asn/Gln) amidotransferase subunit)
- AT3G10440 (Shugoshin C terminus)
- SYN1 (Rad21/Rec8-like family protein)
- AT5G05510 (Mad3/BUB1 homology region 1)
- EMB2757 (Transducin/WD40 repeat-like superfamily protein)
- SYN4 (sister chromatid cohesion 1 protein 4)
- AT1G61030 (WAPL (Wings apart-like protein regulation of heterochromatin) protein)
- EMB2773 (PHD finger family protein)
- AT5G12360 (uncharacterized protein)
- AT4G31880 (transcriptional regulator)
- AT3G14190 (uncharacterized protein)
- MAD2 (DNA-binding HORMA family protein)
- AT5G47690 (binding protein)
- AT4G16970 (Protein kinase superfamily protein)
- MAD1 (mitotic checkpoint family protein)
- BUB3.1 (Transducin/WD40 repeat-like superfamily protein)
- BUBR1 (BUB1-related (BUB1: budding uninhibited by benzymidazol 1))
- RAD9
- MPS1 (multipolar spindle 1)
- AT1G80810 (Tudor/PWWP/MBT superfamily protein)
- SYN3 (Rad21/Rec8-like family protein)
- AT5G51340 (Tetratricopeptide repeat (TPR)-like superfamily protein)
- CTF7 (protein CTF7)
- AT1G15940 (Tudor/PWWP/MBT superfamily protein)
- ESP
- JASON (aspartyl/glutamyl-tRNA(Asn/Gln) amidotransferase subunit)
- AT1G69400 (Transducin/WD40 repeat-like superfamily protein)
- AT3G44960 (shugoshin)
- AT1G77620 (P-loop containing nucleoside triphosphate hydrolases superfamily protein)
- AT1G77600 (ARM repeat superfamily protein)
- PS1

Meiotic recombination (68):
ASY1, ASY2, ASY3, AT1G01880, AT1G03180, AT1G04650, AT1G04770, AT1G08390, AT1G12790, AT1G48360, AT1G60460, AT1G64625, AT1G78790, AT2G01810, AT3G48900, AT3G51280, AT3G52630, AT4G14970, AT4G18590, AT4G19130, AT4G24710, AT5G08110, AT5G23610, AT5G39770, AT5G44330,
AT5G50930, ATMND1, ATSDI1, AtSPO22, BIN4, BRCA2(IV), BRCA2B, DFO, DMC1, EME1A, EME1B, FANCM, GR1, HEI10, MLH3, MMD1, MPS1, MRE11, MS1, MS5, MSH4, MSH5, MUS81, NBS1, PHS1,
PRD1, PRD3, RAD51C, RCK, RECQ4A, RHL1, RMI1, RPA1A, RPA2, RPA32B, RPA70C, RPA70D, SHOC1, SPO11-2, SWI1, XRCC3, ZYP1a, ZYP1b

MapMan bin: Cell cycle > mitosis and meiosis
Identifier: 13.3
Parent bin: Cell cycle
Child terms with annotated genes: Cell cycle > mitosis and meiosis > chromatin condensation (9); Cell cycle > mitosis and meiosis > TPX2 prospindle assembly factor (1); Cell cycle > mitosis and meiosis > chromosome segregation (13); Cell cycle > mitosis and meiosis > metaphase to anaphase transition (19); Cell cycle > mitosis and meiosis > sister chromatid separation (35); Cell cycle > mitosis and meiosis > meiotic recombination (68)
